Organism: Triticum aestivum
Source: MapMan bin assignment (PLAZA 5.0)

Global genome (15):
- LOC123060019 (DNA damage-binding protein 2)
- LOC123070011 (DNA damage-binding protein 1-like)
- LOC123068492 (DNA damage-binding protein 2)
- LOC123150189 (DNA repair protein RAD4)
- LOC123183372 (DNA damage-binding protein 1)
- LOC123165367 (DNA repair protein RAD4)
- LOC123044189 (probable calcium-binding protein CML13)
- LOC123160887 (DNA repair protein RAD4)
- LOC123164230 (probable calcium-binding protein CML8)
- LOC123156545 (probable calcium-binding protein CML8)
- TraesCS1B03G1260800
- LOC123076991 (DNA damage-binding protein 2)
- LOC123187931 (probable calcium-binding protein CML13)
- LOC123061365 (DNA damage-binding protein 1)
- LOC123052068 (probable calcium-binding protein CML13)

Transcription-coupled (23):
LOC123044942 LOC123060201 LOC123071480 LOC123077208 LOC123072323 LOC123097455 LOC123079317 LOC123102741 LOC123062197 LOC123120015 LOC123063348 LOC123086106 LOC123063339 LOC123110922 LOC123070930 LOC123052820 LOC123188688 LOC123062660 LOC123079817 LOC123072321 LOC123080552 LOC123080577 LOC123068696

Multi-functional TFIIh complex (34):
LOC123156735, LOC123147380, LOC123181894, LOC123111455, LOC123143498, LOC123055239, LOC123180416, LOC123189742, LOC123080216, LOC123078927, LOC123131446, LOC123160923, LOC123191077, LOC123047439, LOC123046000, LOC123167001, LOC123179906, LOC123071897, LOC123070515, LOC123084789, LOC123063007, LOC123152550, LOC123061824, LOC123131975, LOC123091038,
LOC123071586, LOC123104723, LOC123053873, LOC123086938, LOC123191074, LOC123054497, LOC123136014, LOC123096046, LOC123164891

XPF-ERCC1 endonuclease complex (5):
LOC123181345 LOC123124394 LOC123093980 LOC123048899 LOC123106139

Endonuclease (3):
- LOC123093064 (DNA repair protein UVH3)
- LOC123098344 (DNA repair protein UVH3)
- LOC123085004 (DNA repair protein UVH3)

MapMan bin: DNA damage response > nucleotide excision repair (NER)
Identifier: 14.6
Parent bin: DNA damage response
Child terms with annotated genes: DNA damage response > nucleotide excision repair (NER) > global genome nucleotide excision repair (GG-NER) (15); DNA damage response > nucleotide excision repair (NER) > transcription-coupled nucleotide excision repair (TC-NER) (23); DNA damage response > nucleotide excision repair (NER) > multi-functional TFIIh complex (34); DNA damage response > nucleotide excision repair (NER) > XPF-ERCC1 DNA repair endonuclease complex (5); DNA damage response > nucleotide excision repair (NER) > DNA repair endonuclease (XPG) (3)
